Organism: Campylobacter novaezeelandiae. Proteins placed by automatic annotation (unreviewed entries).

Sub-pathway: L-serine from 3-phospho-D-glycerate
Step 2 of 3: phosphoserine transaminase (EC 2.6.1.52). Genes: serC (DU473_02760, A0A4Q9JV40)
  O-phospho-L-serine + 2-oxoglutarate = 3-phosphooxypyruvate + L-glutamate [RHEA:14329]
  4-(phosphooxy)-L-threonine + 2-oxoglutarate = (R)-3-hydroxy-2-oxo-4-phosphooxybutanoate + L-glutamate [RHEA:16573]

Pathway: L-serine biosynthesis (amino-acid biosynthesis) in Campylobacter novaezeelandiae.
